A KEGG organism pathway
Organism: Intestinibaculum porci (Prokaryotes > Bacteria > other Bacillota > Intestinibaculum)
Projected from a reference pathway through KEGG orthologs, so not all of it need apply to this organism.
Only part of this genome's gene assignments is listed here.

Reaction sequence 1
Step 1: alpha-D-Glucose => alpha-D-Glucose 6-phosphate. ATP + alpha-D-Glucose <=> ADP + alpha-D-Glucose 6-phosphate (R01786, EC 2.7.1.2). Catalysed by glucokinase: glcK (SG0102_09120).
Step 2: alpha-D-Glucose 6-phosphate <=> D-Fructose 6-phosphate (R13199, EC 5.3.1.9). Catalysed by glucose-6-phosphate isomerase: pgi (SG0102_20510).
Step 3: D-Fructose 6-phosphate => D-Fructose 1,6-bisphosphate. ATP + D-Fructose 6-phosphate <=> ADP + D-Fructose 1,6-bisphosphate (R00756, EC 2.7.1.11). Catalysed by 6-phosphofructokinase 1: pfkA_1 (SG0102_12010), pfkA_3 (SG0102_25160); ATP-dependent phosphofructokinase / diphosphate-dependent phosphofructokinase: pfkA_2 (SG0102_16270), pfp (SG0102_20850), pfkA3 (SG0102_25530).
Step 4: D-Fructose 1,6-bisphosphate <=> Glycerone phosphate + D-Glyceraldehyde 3-phosphate (R01068, EC 4.1.2.13). Catalysed by fructose-bisphosphate aldolase, class II: SG0102_03380.
Step 5: Glycerone phosphate <=> D-Glyceraldehyde 3-phosphate. D-Glyceraldehyde 3-phosphate <=> Glycerone phosphate (R01015, EC 5.3.1.1). Catalysed by triosephosphate isomerase (TIM): tpi (SG0102_06590).
Step 6: D-Glyceraldehyde 3-phosphate <=> 3-Phospho-D-glyceroyl phosphate. D-Glyceraldehyde 3-phosphate + Orthophosphate + NAD+ <=> 3-Phospho-D-glyceroyl phosphate + NADH + H+ (R01061, EC 1.2.1.12). Catalysed by glyceraldehyde 3-phosphate dehydrogenase (phosphorylating): gapA (SG0102_03930).
Step 7: 3-Phospho-D-glyceroyl phosphate <=> 3-Phospho-D-glycerate. ATP + 3-Phospho-D-glycerate <=> ADP + 3-Phospho-D-glyceroyl phosphate (R01512, EC 2.7.2.3). Catalysed by phosphoglycerate kinase: pgk (SG0102_06580).
Step 8: 3-Phospho-D-glycerate <=> 2-Phospho-D-glycerate. 2-Phospho-D-glycerate <=> 3-Phospho-D-glycerate (R01518, EC 5.4.2.12). Catalysed by 2,3-bisphosphoglycerate-independent phosphoglycerate mutase: gpmI (SG0102_05480).
Step 9: 2-Phospho-D-glycerate <=> Phosphoenolpyruvate. 2-Phospho-D-glycerate <=> Phosphoenolpyruvate + H2O (R00658, EC 4.2.1.11). Catalysed by enolase 1/2/3: eno (SG0102_26450).
Step 10: Phosphoenolpyruvate => Pyruvate. ATP + Pyruvate <=> ADP + Phosphoenolpyruvate (R00200, EC 2.7.1.40). Catalysed by pyruvate kinase: pyk (SG0102_12020).

Reaction sequence 2
Step 1: Oxaloacetate => Phosphoenolpyruvate. ATP + Oxaloacetate <=> ADP + Phosphoenolpyruvate + CO2 (R00341, EC 4.1.1.49). Catalysed by phosphoenolpyruvate carboxykinase (ATP): pckA (SG0102_04960).
Step 2: Phosphoenolpyruvate <=> 2-Phospho-D-glycerate. Reaction R00658 (eno), as in step 9 of reaction sequence 1.
Step 3: 2-Phospho-D-glycerate <=> 3-Phospho-D-glycerate. Reaction R01518 (gpmI), as in step 8 of reaction sequence 1.
Step 4: 3-Phospho-D-glycerate <=> 3-Phospho-D-glyceroyl phosphate. Reaction R01512 (pgk), as in step 7 of reaction sequence 1.
Step 5: 3-Phospho-D-glyceroyl phosphate <=> D-Glyceraldehyde 3-phosphate. Reaction R01061 (gapA), as in step 6 of reaction sequence 1.
Step 6: D-Glyceraldehyde 3-phosphate <=> Glycerone phosphate. Reaction R01015 (tpi), as in step 5 of reaction sequence 1.
Step 7: Glycerone phosphate + D-Glyceraldehyde 3-phosphate <=> D-Fructose 1,6-bisphosphate. Reaction R01068 (SG0102_03380), as in step 4 of reaction sequence 1.
Step 8: D-Fructose 1,6-bisphosphate => D-Fructose 6-phosphate. D-Fructose 1,6-bisphosphate + H2O <=> D-Fructose 6-phosphate + Orthophosphate (R00762, EC 3.1.3.11). Catalysed by fructose-1,6-bisphosphatase III: fbp (SG0102_19430).

Further reactions
* Pyruvate <=> Acetyl-CoA. 2 Reduced ferredoxin + Acetyl-CoA + CO2 + 2 H+ <=> 2 Oxidized ferredoxin + Pyruvate + CoA (R01196, EC 1.2.7.1). Catalysed by pyruvate-ferredoxin/flavodoxin oxidoreductase: SG0102_20800.
* alpha-D-Glucose <=> beta-D-Glucose (R01602, EC 5.1.3.3). Catalysed by aldose 1-epimerase: SG0102_04440.
* beta-D-Glucose => beta-D-Glucose 6-phosphate. ATP + beta-D-Glucose <=> ADP + beta-D-Glucose 6-phosphate (R01600, EC 2.7.1.2). Catalysed by glucokinase: glcK.
* alpha-D-Glucose 6-phosphate <=> beta-D-Glucose 6-phosphate (R02739, EC 5.3.1.9). Catalysed by glucose-6-phosphate isomerase: pgi.
* alpha-D-Glucose 6-phosphate <=> beta-D-Fructose 6-phosphate (R02740, EC 5.3.1.9). Catalysed by glucose-6-phosphate isomerase: pgi.
* D-Fructose 6-phosphate <=> D-Fructose 1,6-bisphosphate. Diphosphate + D-Fructose 6-phosphate <=> Orthophosphate + D-Fructose 1,6-bisphosphate (R00764, EC 2.7.1.90). Catalysed by ATP-dependent phosphofructokinase / diphosphate-dependent phosphofructokinase: pfkA_2, pfp, pfkA3.
* Pyruvate <=> Phosphoenolpyruvate. ATP + Pyruvate + Orthophosphate <=> AMP + Phosphoenolpyruvate + Diphosphate (R00206, EC 2.7.9.1). Catalysed by pyruvate, orthophosphate dikinase: ppdK (SG0102_18460).
* Acetaldehyde <=> Acetate. Acetaldehyde + NAD+ + H2O <=> Acetate + NADH + H+ (R00710, EC 1.2.1.3). Catalysed by aldehyde dehydrogenase (NAD+): SG0102_19720, aldH (SG0102_29590).
* (S)-Lactate <=> Pyruvate. (S)-Lactate + NAD+ <=> Pyruvate + NADH + H+ (R00703, EC 1.1.1.27). Catalysed by L-lactate dehydrogenase: ldh3 (SG0102_27760).
* Ethanol <=> Acetaldehyde. Ethanol + NAD+ <=> Acetaldehyde + NADH + H+ (R00754, EC 1.1.1.1). Catalysed by acetaldehyde dehydrogenase / alcohol dehydrogenase: adhE (SG0102_06660).
* D-Glucose 1-phosphate <=> alpha-D-Glucose 6-phosphate (R00959, EC 5.4.2.2). Catalysed by phosphoglucomutase: SG0102_03270.
* Salicin 6-phosphate => beta-D-Glucose 6-phosphate. Salicin 6-phosphate + H2O <=> Salicyl alcohol + beta-D-Glucose 6-phosphate (R05134, EC 3.2.1.86). Catalysed by 6-phospho-beta-glucosidase: SG0102_00080, bgla (SG0102_03660), pbg4 (SG0102_08370), bglA_1 (SG0102_18500), SG0102_19660, SG0102_26350, bglA_2 (SG0102_26910), bglA_3 (SG0102_29020), bglA_4 (SG0102_29260).
* Arbutin 6-phosphate => beta-D-Glucose 6-phosphate. Arbutin 6-phosphate + H2O <=> Hydroquinone + beta-D-Glucose 6-phosphate (R05133, EC 3.2.1.86). Catalysed by 6-phospho-beta-glucosidase: SG0102_00080, bgla, pbg4, bglA_1, SG0102_19660, SG0102_26350, bglA_2, bglA_3, bglA_4.

Name of this pathway: Glycolysis / Gluconeogenesis - Intestinibaculum porci
KEGG pathway ebm00010
Class: Metabolism > Carbohydrate metabolism

Modules complete in this genome
* Glycolysis, core module involving three-carbon compounds (M00002)
* Gluconeogenesis, oxaloacetate => fructose-6P (M00003)
* Glycolysis (Embden-Meyerhof pathway), glucose => pyruvate (M00001)
* Pyruvate oxidation, pyruvate => acetyl-CoA (M00307)
